4-aminobutanoate degradation in Maudiozyma barnettii

Class: Amino-acid degradation. Proteins placed by automatic annotation (unreviewed entries).

Member: succinate-semialdehyde dehydrogenase (NAD(+)) (EC 1.2.1.24); succinate-semialdehyde dehydrogenase [NAD(P)(+)] (EC 1.2.1.16); succinate-semialdehyde dehydrogenase (NADP(+)) (EC 1.2.1.79). Genes: KABA2_06S01298 (A0A8H2VGX5)
  succinate semialdehyde + NAD(+) + H2O = succinate + NADH + 2 H(+) [RHEA:13217]
  succinate semialdehyde + NADP(+) + H2O = succinate + NADPH + 2 H(+) [RHEA:13213]
